One subsystem of Chlorella Ohadii GEM (fayazsoleymani/c_ohadii_GEM), a genome-scale metabolic model of Chlorella ohadii: 5 reactions and 10 genes.
The model file names no subsystems; reactions are grouped by the subsystem or pathway that their identifiers have in BiGG, VMH, KEGG or MetaCyc, so a group may be only a fragment of its pathway.

reaction | equation | compartment | EC | gene rule | PMID
phosphatidate cytidylyltransferase;CTP:phosphatidate cytidyltransferase;CDP-diacylglycerol synthase | CTP [endoplasmicReticulum] + L-PHOSPHATIDATE [endoplasmicReticulum] + H+ [endoplasmicReticulum] → pmet_CDPDIGLYSYN-RXN [0] | several | 2.7.7.41 | KAI7843445.1 or KAI7835882.1 or KAI7838586.1 | -
diacylglycerol kinase | DIACYLGLYCEROL + ATP → H+ + ADP + L-PHOSPHATIDATE | lysosomeVacuole | 2.7.1.107 | KAI7841018.1 | -
phosphatidylglycerolphosphate synthase;CDP-diacylglycerol glycerol-3-phosphate 3-phosphatidyltransferase;CDP-diacylglycerol--glycerol-3-phosphate 3-phosphatidyltransferase;CDP-diacylglycerolmdashglycerol-3-phosphate 3-phosphatidyltransferase | CDPDIACYLGLYCEROL + sn-glycerol 3-phosphate → L-1-PHOSPHATIDYL-GLYCEROL-P + H+ + CMP | endoplasmicReticulum | 2.7.8.5 | KAI7840613.1 or KAI7835424.1 | -
UDP-glucose pyrophosphorylase;UTPmdashglucose-1-phosphate uridylyltransferase;UTP-glucose-1-phosphate uridylyltransferase;UTP:glucose-1-phosphate uridylyltransferase;UDP-D-glucose pyrophosphorylase;UTP--glucose-1-phosphate uridylyltransferase;UDP-galactose/glucose pyrophosphorylase | alpha-D-glucopyranose 1-phosphate + UTP + H+ → UDP-alpha-D-glucose + diphosphate | cytoplasm | 2.7.7.64, 2.7.7.9 | (KAI7842572.1 and KAI7845109.1) or KAI7840151.1 | -
phosphatidylglycerophosphatase;phosphatidylglycerolphosphate phosphatase | H2O + L-1-PHOSPHATIDYL-GLYCEROL-P → phosphate + L-1-PHOSPHATIDYL-GLYCEROL | mitochondrion | 3.1.3.27 | KAI7842791.1 | -

Genes: KAI7843445.1, KAI7835882.1, KAI7838586.1, KAI7841018.1, KAI7840613.1, KAI7835424.1, KAI7842572.1, KAI7845109.1, KAI7840151.1, KAI7842791.1

Subsystem: type I lipoteichoic acid biosynthesis (S. aureus)